# Vancomycin resistance - Moorena producens
KEGG pathway mpro01502
Organism: Moorena producens (Prokaryotes > Bacteria > Cyanobacteriota > Moorena)
Derived from the reference map by orthology, which does not show that the pathway is active here.
Class: Human Diseases > Drug resistance: antimicrobial

Genes:
BJP34_34800: D-alanyl-D-alanine dipeptidase [K08641; EC 3.4.13.22]
BJP34_18905: D-alanine--D-alanine ligase A [K01921; EC 6.3.2.4]
BJP34_11425: alanine racemase [K01775; EC 5.1.1.1]
BJP34_03585: UDP-N-acetylmuramoyl-tripeptide--D-alanyl-D-alanine ligase [K01929; EC 6.3.2.10]
BJP34_35045: phospho-N-acetylmuramoyl-pentapeptide-transferase [K01000; EC 2.7.8.13]
BJP34_03800: undecaprenyldiphospho-muramoylpentapeptide beta-N-acetylglucosaminyltransferase [K02563; EC 2.4.1.227]
BJP34_23640: D-alanyl-D-alanine carboxypeptidase [K07260; EC 3.4.17.14]
